Cysteine Metabolism in Spiroplasma helicoides TABS 2
Subsystem of EMBL GEMs Spiroplasma helicoides TABS 2, a genome-scale metabolic model of Spiroplasma helicoides TABS 2. It holds 8 reactions and 3 genes.
The model file names no subsystems; reactions are grouped by the subsystem or pathway that their identifiers have in BiGG, VMH, KEGG or MetaCyc, so a group may be only a fragment of its pathway.

1. Alanyl aminopeptidase (cys-gly), EC 3.4.13.18
   Cys-Gly + H2O -> L-Cysteine + Glycine  (cytosol)
   Genes: WP_084449279.1

2. Cysteine Desulfhydrase, EC 4.4.1.8
   L-Cysteine + H2O -> Hydrogen sulfide + Ammonium + Pyruvate  (cytosol)

3. Cysteine desulfurase
   L-Cysteine -> L-Alanine + Sulfur  (cytosol)

4. Sulfate adenyltransferase, EC 2.7.7.4
   ATP + GTP + H2O + Sulfate -> Adenosine 5'-phosphosulfate + GDP + Phosphate + Diphosphate  (cytosol)
   Genes: WP_069117434.1

5. Adenylyl-sulfate kinase, EC 2.7.1.25
   Adenosine 5'-phosphosulfate + ATP -> ADP + H+ + 3'-Phosphoadenylyl sulfate  (cytosol)

6. Phosphoadenylyl-sulfate reductase (thioredoxin), EC 1.8.4.8
   3'-Phosphoadenylyl sulfate + Reduced thioredoxin -> 2 H+ + Adenosine 3',5'-bisphosphate + Sulfite + Oxidized thioredoxin  (cytosol)
   Genes: WP_069115871.1

7. 3',5'-bisphosphate nucleotidase, EC 3.1.3.7
   H2O + Adenosine 3',5'-bisphosphate -> AMP + Phosphate  (cytosol)

8. Sulfite reductase  NADPH2, EC 1.8.1.2
   5 H+ + 3 NADPH + Sulfite -> 3 H2O + Hydrogen sulfide + 3 NADP+  (cytosol)

Genes: WP_084449279.1, WP_069115871.1, WP_069117434.1